Mureine biosynthesis in Bacterioplanes sanyensis NV9

Genome GCF_002237535.1 (Gammaproteobacteria); 11 of 11 orthologous groups present.

- MurA, UDP-N-acetylglucosamine enolpyruvyl transferase (COG0766; EC 2.5.1.7): CHH28_RS08685 (WP_094059940.1, 421 aa)
- MurB, UDP-N-acetylmuramate dehydrogenase (COG0812; 1.3.1.98): CHH28_RS15425 (WP_094061152.1, 334 aa)
- MurC, UDP-N-acetylmuramate-alanine ligase (COG0773; EC 6.3.2.8): CHH28_RS00300 (WP_199244053.1, 469 aa), CHH28_RS08050 (WP_094059820.1, 454 aa)
- MurD, UDP-N-acetylmuramoylalanine-D-glutamate ligase (COG0771; EC 6.3.2.9): CHH28_RS00315 (WP_094058440.1, 447 aa)
- MurE, UDP-N-acetylmuramyl tripeptide synthase (COG0769; EC 6.3.2.13): CHH28_RS00330 (WP_094058443.1, 485 aa)
- MurF, UDP-N-acetylmuramyl pentapeptide synthase (COG0770; EC 6.3.2.10): CHH28_RS00325 (WP_094058442.1, 456 aa)
- Rfe, UDP-N-acetylmuramyl pentapeptide phosphotransferase/UDP-N-acetylglucosamine-1-phosphate transferase (COG0472; EC 2.7.8.13): CHH28_RS00320 (WP_094058441.1, 360 aa)
- MurG, UDP-N-acetylglucosamine:LPS N-acetylglucosamine transferase (COG0707; EC 2.4.1.227): CHH28_RS00305 (WP_094058438.1, 352 aa)
- MurI, Glutamate racemase (COG0796; EC 5.1.1.3): CHH28_RS12140 (WP_094060555.1, 266 aa)
- DdlA, D-alanine-D-alanine ligase (COG1181; EC 6.3.2.4): CHH28_RS00295 (WP_094058436.1, 306 aa)
- Alr, Alanine racemase (COG0787; EC 5.1.1.1): CHH28_RS07700 (WP_094059756.1, 361 aa)
